DUMP biosynthesis in Nocardioides marinisabuli

Class: Pyrimidine metabolism. Proteins placed by automatic annotation (unreviewed entries).

Sub-pathway: dUMP from dCTP
Step 1 of 1: dCTP deaminase (dUMP-forming) (EC 3.5.4.30). Genes: dcd (BKA08_000997, A0A7Y9EZD3)
  dCTP + 2 H2O = dUMP + NH4(+) + diphosphate [RHEA:19205]

Sub-pathway: dUMP from dCTP (dUTP route)
Step 2 of 2: dUTP diphosphatase (EC 3.6.1.23). Genes: dut (BKA08_003537, A0A7Y9F498)
  dUTP + H2O = dUMP + diphosphate + H(+) [RHEA:10248]
